Organism: Tripterygium wilfordii
Source: MapMan bin assignment (PLAZA 5.0)

Genes assigned to this bin (4):
TWI79G0461, TWI74G1118, TWI53G0936, TWI77G0607

MapMan bin: Protein biosynthesis > ribosome biogenesis > large ribosomal subunit (LSU) > LSU proteome > component RPL36a
Identifier: 17.1.2.1.38
Parent bin: Protein biosynthesis > ribosome biogenesis > large ribosomal subunit (LSU) > LSU proteome
